Organism: Glycine soja
Source: PlantRegMap
Method: promoter scan with the factor's binding motif, no further support

Genes with the motif in their promoter (734):
glysoja_000084, glysoja_000305, glysoja_000366, glysoja_000458, glysoja_000464, glysoja_000630, glysoja_000737, glysoja_000764, glysoja_000796, glysoja_001012, glysoja_001035, glysoja_001262, glysoja_001299, glysoja_001327, glysoja_001392, glysoja_001470, glysoja_001571, glysoja_001631, glysoja_001765, glysoja_001772, glysoja_001902, glysoja_001993, glysoja_002008, glysoja_002051, glysoja_002185,
glysoja_002263, glysoja_002345, glysoja_002391, glysoja_002427, glysoja_002467, glysoja_002524, glysoja_002528, glysoja_002586, glysoja_002600, glysoja_002702, glysoja_002851, glysoja_003186, glysoja_003248, glysoja_003264, glysoja_003343, glysoja_003467, glysoja_003559, glysoja_003560, glysoja_003631, glysoja_003756, glysoja_003810, glysoja_003891, glysoja_003914, glysoja_004042, glysoja_004118,
glysoja_004158, glysoja_004166, glysoja_004260, glysoja_004313, glysoja_004420, glysoja_004740, glysoja_004776, glysoja_004795, glysoja_004802, glysoja_004837, glysoja_004841, glysoja_004851, glysoja_004927, glysoja_004982, glysoja_005031, glysoja_005035, glysoja_005294, glysoja_005356, glysoja_005396, glysoja_005483, glysoja_005522, glysoja_005679, glysoja_005705, glysoja_005861, glysoja_005899,
glysoja_005916, glysoja_005992, glysoja_006017, glysoja_006087, glysoja_006184, glysoja_006455, glysoja_006597, glysoja_006604, glysoja_006636, glysoja_006644, glysoja_006689, glysoja_006746, glysoja_006759, glysoja_006811, glysoja_006834, glysoja_006859, glysoja_006860, glysoja_006905, glysoja_006927, glysoja_006962, glysoja_007000, glysoja_007021, glysoja_007137, glysoja_007179, glysoja_007265,
glysoja_007337, glysoja_007501, glysoja_007505, glysoja_007619, glysoja_007622, glysoja_007659, glysoja_007819, glysoja_007891, glysoja_008013, glysoja_008019, glysoja_008025, glysoja_008167, glysoja_008172, glysoja_008385, glysoja_008412, glysoja_008449, glysoja_008456, glysoja_008501, glysoja_008692, glysoja_008715, glysoja_008721, glysoja_008769, glysoja_008844, glysoja_008956, glysoja_008978,
glysoja_009146, glysoja_009178, glysoja_009209, glysoja_009395, glysoja_009507, glysoja_009608, glysoja_009614, glysoja_009615, glysoja_009673, glysoja_009690, glysoja_009741, glysoja_009773, glysoja_009837, glysoja_009873, glysoja_009901, glysoja_009908, glysoja_009965, glysoja_009973, glysoja_010046, glysoja_010047, glysoja_010083, glysoja_010253, glysoja_010421, glysoja_010482, glysoja_010498,
glysoja_010839, glysoja_010906, glysoja_010965, glysoja_011153, glysoja_011209, glysoja_011285, glysoja_011297, glysoja_011332, glysoja_011348, glysoja_011370, glysoja_011555, glysoja_011563, glysoja_011659, glysoja_011717, glysoja_011781, glysoja_011850, glysoja_011865, glysoja_011876, glysoja_012003, glysoja_012071, glysoja_012105, glysoja_012109, glysoja_012135, glysoja_012154, glysoja_012210,
glysoja_012287, glysoja_012299, glysoja_012324, glysoja_012328, glysoja_012357, glysoja_012359, glysoja_012389, glysoja_012394, glysoja_012534, glysoja_012635, glysoja_012639, glysoja_012734, glysoja_012789, glysoja_012833, glysoja_012912, glysoja_013011, glysoja_013077, glysoja_013104, glysoja_013143, glysoja_013169, glysoja_013177, glysoja_013401, glysoja_013410, glysoja_013455, glysoja_013517,
glysoja_013559, glysoja_013625, glysoja_013626, glysoja_013732, glysoja_013745, glysoja_013751, glysoja_013819, glysoja_013868, glysoja_013888, glysoja_013982, glysoja_014042, glysoja_014084, glysoja_014112, glysoja_014178, glysoja_014204, glysoja_014312, glysoja_014400, glysoja_014424, glysoja_014657, glysoja_014703, glysoja_014826, glysoja_014877, glysoja_015014, glysoja_015029, glysoja_015087,
glysoja_015199, glysoja_015263, glysoja_015326, glysoja_015351, glysoja_015430, glysoja_015453, glysoja_015521, glysoja_016077, glysoja_016211, glysoja_016241, glysoja_016387, glysoja_016448, glysoja_016528, glysoja_016608, glysoja_016629, glysoja_016654, glysoja_016763, glysoja_016853, glysoja_016926, glysoja_016934, glysoja_016980, glysoja_017011, glysoja_017013, glysoja_017064, glysoja_017085,
glysoja_017139, glysoja_017207, glysoja_017246, glysoja_017282, glysoja_017401, glysoja_017462, glysoja_017465, glysoja_017504, glysoja_017704, glysoja_017726, glysoja_017796, glysoja_017823, glysoja_017827, glysoja_017994, glysoja_018014, glysoja_018103, glysoja_018118, glysoja_018180, glysoja_018209, glysoja_018286, glysoja_018304, glysoja_018337, glysoja_018373, glysoja_018499, glysoja_018508,
glysoja_018542, glysoja_018587, glysoja_018780, glysoja_018847, glysoja_018852, glysoja_018882, glysoja_018888, glysoja_018902, glysoja_018925, glysoja_018968, glysoja_019007, glysoja_019030, glysoja_019149, glysoja_019229, glysoja_019258, glysoja_019411, glysoja_019655, glysoja_019668, glysoja_019745, glysoja_019865, glysoja_019910, glysoja_020014, glysoja_020044, glysoja_020085, glysoja_020154,
glysoja_020175, glysoja_020343, glysoja_020405, glysoja_020492, glysoja_020512, glysoja_020712, glysoja_020768, glysoja_020774, glysoja_020801, glysoja_020851, glysoja_020852, glysoja_020897, glysoja_020919, glysoja_020921, glysoja_020946, glysoja_021016, glysoja_021041, glysoja_021172, glysoja_021182, glysoja_021183, glysoja_021401, glysoja_021447, glysoja_021517, glysoja_021533, glysoja_021645,
glysoja_021725, glysoja_021749, glysoja_021858, glysoja_021976, glysoja_021982, glysoja_022155, glysoja_022210, glysoja_022262, glysoja_022310, glysoja_022463, glysoja_022787, glysoja_022807, glysoja_022907, glysoja_022989, glysoja_023051, glysoja_023101, glysoja_023135, glysoja_023174, glysoja_023282, glysoja_023283, glysoja_023313, glysoja_023319, glysoja_023406, glysoja_023429, glysoja_023474,
glysoja_023566, glysoja_023604, glysoja_023775, glysoja_023809, glysoja_023813, glysoja_023951, glysoja_024058, glysoja_024074, glysoja_024141, glysoja_024220, glysoja_024231, glysoja_024274, glysoja_024394, glysoja_024397, glysoja_024503, glysoja_024508, glysoja_024555, glysoja_024569, glysoja_024635, glysoja_024686, glysoja_024710, glysoja_024754, glysoja_024882, glysoja_025003, glysoja_025183,
glysoja_025248, glysoja_025326, glysoja_025333, glysoja_025376, glysoja_025380, glysoja_025389, glysoja_025390, glysoja_025448, glysoja_025491, glysoja_025628, glysoja_025646, glysoja_025652, glysoja_025687, glysoja_025689, glysoja_025827, glysoja_025858, glysoja_025967, glysoja_025968, glysoja_025979, glysoja_026081, glysoja_026223, glysoja_026339, glysoja_026577, glysoja_026628, glysoja_026665,
glysoja_026709, glysoja_026722, glysoja_026725, glysoja_026797, glysoja_026932, glysoja_026968, glysoja_026993, glysoja_027061, glysoja_027096, glysoja_027125, glysoja_027183, glysoja_027205, glysoja_027309, glysoja_027312, glysoja_027325, glysoja_027834, glysoja_027910, glysoja_028014, glysoja_028022, glysoja_028047, glysoja_028196, glysoja_028227, glysoja_028260, glysoja_028277, glysoja_028432,
glysoja_028435, glysoja_028529, glysoja_028571, glysoja_028732, glysoja_028782, glysoja_028785, glysoja_028859, glysoja_028920, glysoja_029099, glysoja_029112, glysoja_029139, glysoja_029198, glysoja_029235, glysoja_029356, glysoja_029365, glysoja_029451, glysoja_029506, glysoja_029525, glysoja_029603, glysoja_029685, glysoja_029745, glysoja_029747, glysoja_029808, glysoja_029855, glysoja_029957,
glysoja_030111, glysoja_030409, glysoja_030452, glysoja_030533, glysoja_030551, glysoja_030682, glysoja_030734, glysoja_030755, glysoja_030827, glysoja_031049, glysoja_031118, glysoja_031193, glysoja_031341, glysoja_031359, glysoja_031435, glysoja_031445, glysoja_031498, glysoja_031521, glysoja_031606, glysoja_031635, glysoja_031972, glysoja_032030, glysoja_032074, glysoja_032097, glysoja_032139,
glysoja_032149, glysoja_032151, glysoja_032224, glysoja_032232, glysoja_032366, glysoja_032370, glysoja_032446, glysoja_032451, glysoja_032462, glysoja_032502, glysoja_032610, glysoja_032614, glysoja_032620, glysoja_032634, glysoja_032653, glysoja_032690, glysoja_032743, glysoja_032768, glysoja_033085, glysoja_033153, glysoja_033240, glysoja_033292, glysoja_033350, glysoja_033356, glysoja_033504,
glysoja_033753, glysoja_033862, glysoja_033908, glysoja_034170, glysoja_034186, glysoja_034291, glysoja_034295, glysoja_034728, glysoja_034731, glysoja_034852, glysoja_034926, glysoja_034973, glysoja_035072, glysoja_035092, glysoja_035127, glysoja_035277, glysoja_035322, glysoja_035366, glysoja_035488, glysoja_035594, glysoja_035625, glysoja_035663, glysoja_035678, glysoja_035708, glysoja_035722,
glysoja_035780, glysoja_035846, glysoja_035869, glysoja_036016, glysoja_036183, glysoja_036206, glysoja_036232, glysoja_036233, glysoja_036251, glysoja_036400, glysoja_036413, glysoja_036472, glysoja_036516, glysoja_036524, glysoja_036532, glysoja_036603, glysoja_036617, glysoja_036670, glysoja_036821, glysoja_036836, glysoja_037329, glysoja_037408, glysoja_037463, glysoja_037553, glysoja_037603,
glysoja_037781, glysoja_038011, glysoja_038206, glysoja_038294, glysoja_038364, glysoja_038392, glysoja_038423, glysoja_038552, glysoja_038642, glysoja_038822, glysoja_038823, glysoja_038825, glysoja_038828, glysoja_038847, glysoja_038886, glysoja_038918, glysoja_039024, glysoja_039048, glysoja_039062, glysoja_039068, glysoja_039178, glysoja_039217, glysoja_039238, glysoja_039351, glysoja_039450,
glysoja_039478, glysoja_039602, glysoja_039625, glysoja_039642, glysoja_039656, glysoja_039804, glysoja_039980, glysoja_039995, glysoja_040068, glysoja_040192, glysoja_040240, glysoja_040257, glysoja_040323, glysoja_040396, glysoja_040438, glysoja_040634, glysoja_040636, glysoja_040658, glysoja_040661, glysoja_040677, glysoja_040759, glysoja_040912, glysoja_040974, glysoja_041079, glysoja_041105,
glysoja_041221, glysoja_041233, glysoja_041291, glysoja_041413, glysoja_041481, glysoja_041505, glysoja_041533, glysoja_041575, glysoja_041577, glysoja_041666, glysoja_041806, glysoja_041931, glysoja_041979, glysoja_041995, glysoja_042047, glysoja_042061, glysoja_042077, glysoja_042082, glysoja_042317, glysoja_042352, glysoja_042356, glysoja_042437, glysoja_042439, glysoja_042479, glysoja_042488,
glysoja_042541, glysoja_042606, glysoja_042625, glysoja_042659, glysoja_042689, glysoja_042711, glysoja_042734, glysoja_042762, glysoja_042975, glysoja_042994, glysoja_043045, glysoja_043048, glysoja_043179, glysoja_043197, glysoja_043238, glysoja_043369, glysoja_043407, glysoja_043478, glysoja_043587, glysoja_043710, glysoja_043753, glysoja_043796, glysoja_043822, glysoja_043850, glysoja_043966,
glysoja_044020, glysoja_044046, glysoja_044062, glysoja_044119, glysoja_044167, glysoja_044190, glysoja_044240, glysoja_044353, glysoja_044446, glysoja_044582, glysoja_044729, glysoja_044873, glysoja_044961, glysoja_045180, glysoja_045200, glysoja_045312, glysoja_045363, glysoja_045379, glysoja_045438, glysoja_045483, glysoja_045716, glysoja_045731, glysoja_045822, glysoja_045862, glysoja_045974,
glysoja_045975, glysoja_046186, glysoja_046370, glysoja_046537, glysoja_046689, glysoja_046730, glysoja_046739, glysoja_046762, glysoja_046818, glysoja_046945, glysoja_046992, glysoja_047009, glysoja_047056, glysoja_047221, glysoja_047304, glysoja_047305, glysoja_047387, glysoja_047677, glysoja_047771, glysoja_047782, glysoja_047793, glysoja_047825, glysoja_047915, glysoja_047928, glysoja_047969,
glysoja_048076, glysoja_048276, glysoja_048359, glysoja_048378, glysoja_048403, glysoja_048421, glysoja_048433, glysoja_048573, glysoja_048618, glysoja_048657, glysoja_048680, glysoja_048884, glysoja_048918, glysoja_049418, glysoja_049441, glysoja_049442, glysoja_049469, glysoja_049480, glysoja_049483, glysoja_049508, glysoja_049545, glysoja_049651, glysoja_049747, glysoja_049837, glysoja_049876,
glysoja_049937, glysoja_050207, glysoja_050261, glysoja_050263, glysoja_050305, glysoja_050318, glysoja_050319, glysoja_050357, glysoja_050399

Regulon: glysoja_029014 targets
